A KEGG organism pathway
Organism: Caloranaerobacter azorensis (Prokaryotes > Bacteria > other Bacillota > Caloranaerobacter)
The steps and any description are KEGG's general ones. This genome's genes are matched to them by orthology.

## Reactions
- D-glycero-beta-D-manno-Heptose 1,7-bisphosphate => D-glycero-beta-D-manno-Heptose 1-phosphate. D-glycero-beta-D-manno-Heptose 1,7-bisphosphate + H2O <=> D-glycero-beta-D-manno-Heptose 1-phosphate + Orthophosphate (R05647, EC 3.1.3.82). Catalysed by D-glycero-D-manno-heptose 1,7-bisphosphate phosphatase: G3A45_08590.
- D-glycero-alpha-D-manno-Heptose 1,7-bisphosphate => D-glycero-alpha-D-manno-Heptose 1-phosphate. D-glycero-alpha-D-manno-Heptose 1,7-bisphosphate + H2O <=> D-glycero-alpha-D-manno-Heptose 1-phosphate + Orthophosphate (R09771, EC 3.1.3.83). Catalysed by D-glycero-D-manno-heptose 1,7-bisphosphate phosphatase: G3A45_08590.

This pathway is Lipopolysaccharide biosynthesis - Caloranaerobacter azorensis.
KEGG pathway cazo00540
Class: Metabolism > Glycan biosynthesis and metabolism

Lipopolysaccharide (LPS) is the major component of the outer membrane of Gram-negative bacteria consisting of three domains: a hydrophobic anchor called lipid A, a non-repeating core oligosaccharide (OS) and a repetitive glycan polymer called O-antigen or O-polysaccharide (O-PS). The enzymes for the biosynthesis of lipid A are well conserved among Gram-negative bacterial species. The core OS connecting lipid A with O-antigen is divided into inner and outer parts. Five core types, K-12 and R1-R4, are identified in Escherichia coli, with the common inner part composed of Kdo (ketodeoxyoctulosonic acid) and Hep (heptose) residues and the outer part made of various sugar residues. O-antigen is the most variable part used for serotyping of pathogenic Escherichia coli, where about 170 types are known. All three domains are involved in toxicity, pathogenicity, antimicrobial resistance and other activities.
